A KEGG organism pathway
Organism: Flavobacterium commune (Prokaryotes > Bacteria > Bacteroidota > Flavobacterium)
The steps and any description are KEGG's general ones. This genome's genes are matched to them by orthology.

[Reactions]
beta-Alanine => Pantothenate. ATP + (R)-Pantoate + beta-Alanine <=> AMP + Diphosphate + Pantothenate (R02473, EC 6.3.2.1). Catalysed by pantoate--beta-alanine ligase: BIW12_05480.
L-Aspartate => beta-Alanine. L-Aspartate <=> beta-Alanine + CO2 (R00489, EC 4.1.1.11). Catalysed by aspartate 1-decarboxylase: BIW12_05475.

This pathway is beta-Alanine metabolism - Flavobacterium commune.
KEGG pathway fcm00410
Class: Metabolism > Metabolism of other amino acids
